Organism: [Clostridium] saccharolyticum WM1. Proteins placed by automatic annotation (unreviewed entries).

Sub-pathway: D-fructose 6-phosphate from N-acetylneuraminate
Step 3 of 5: N-acylglucosamine-6-phosphate 2-epimerase (EC 5.1.3.9). Genes: nanE (Closa_0091, D9R0T5)
  an N-acyl-D-glucosamine 6-phosphate = an N-acyl-D-mannosamine 6-phosphate [RHEA:23932]
Step 5 of 5: glucosamine-6-phosphate deaminase (EC 3.5.99.6). Genes: nagB (Closa_0169, D9R1S1)
  alpha-D-glucosamine 6-phosphate + H2O = beta-D-fructose 6-phosphate + NH4(+) [RHEA:12172]

Pathway: N-acetylneuraminate degradation (amino-sugar metabolism) in [Clostridium] saccharolyticum WM1.
